# Valine, leucine and isoleucine biosynthesis - Metarhizium brunneum
KEGG pathway mbrn00290
Organism: Metarhizium brunneum (Eukaryotes > Fungi > Ascomycetes > Sordariomycetes)
Projected from a reference pathway through KEGG orthologs, so not all of it need apply to this organism.
Class: Metabolism > Amino acid metabolism

[Valine/isoleucine biosynthesis, pyruvate => valine / 2-oxobutanoate => isoleucine (module M00019, complete in this genome)]
1. Pyruvate => (S)-2-Acetolactate. (S)-2-Acetolactate + CO2 <=> 2 Pyruvate (R00226, EC 2.2.1.6). Catalysed by acetolactate synthase I/II/III large subunit: ILV2 (26243192); acetolactate synthase I/III small subunit: ILV6 (26242443).
2. (S)-2-Acetolactate <=> 3-Hydroxy-3-methyl-2-oxobutanoic acid (R05071, EC 1.1.1.86). Catalysed by ketol-acid reductoisomerase: ilv-2 (26241504).
3. 3-Hydroxy-3-methyl-2-oxobutanoic acid <=> (R)-2,3-Dihydroxy-3-methylbutanoate. (R)-2,3-Dihydroxy-3-methylbutanoate + NADP+ <=> 3-Hydroxy-3-methyl-2-oxobutanoic acid + NADPH + H+ (R04440, EC 1.1.1.86). Catalysed by ketol-acid reductoisomerase: ilv-2.
Alternative to steps 2-3: (S)-2-Acetolactate => (R)-2,3-Dihydroxy-3-methylbutanoate. (R)-2,3-Dihydroxy-3-methylbutanoate + NADP+ <=> (S)-2-Acetolactate + NADPH + H+ (R04439, EC 1.1.1.86). Catalysed by ketol-acid reductoisomerase: ilv-2.
4. (R)-2,3-Dihydroxy-3-methylbutanoate => 3-Methyl-2-oxobutanoic acid. (R)-2,3-Dihydroxy-3-methylbutanoate <=> 3-Methyl-2-oxobutanoic acid + H2O (R04441, EC 4.2.1.9). Catalysed by dihydroxy-acid dehydratase: G6M90_00g041230 (26240032), G6M90_00g045470 (90967706).
5. 3-Methyl-2-oxobutanoic acid => L-Valine. L-Valine + 2-Oxoglutarate <=> 3-Methyl-2-oxobutanoic acid + L-Glutamate (R01214, EC 2.6.1.42). Catalysed by branched-chain amino acid aminotransferase: BAT2 (26239668), atnJ_1 (26243653), htyB (26245191), eca39 (26247274), atnJ_0 (26247717).
6. New starting compound: 2-Oxobutanoate => (S)-2-Aceto-2-hydroxybutanoate. Pyruvate + 2-Oxobutanoate <=> (S)-2-Aceto-2-hydroxybutanoate + CO2 (R08648, EC 2.2.1.6). Catalysed by acetolactate synthase I/II/III large subunit: ILV2; acetolactate synthase I/III small subunit: ILV6.
7. (S)-2-Aceto-2-hydroxybutanoate <=> (R)-3-Hydroxy-3-methyl-2-oxopentanoate (R05069, EC 1.1.1.86). Catalysed by ketol-acid reductoisomerase: ilv-2.
8. (R)-3-Hydroxy-3-methyl-2-oxopentanoate <=> (R)-2,3-Dihydroxy-3-methylpentanoate. (R)-2,3-Dihydroxy-3-methylpentanoate + NADP+ <=> (R)-3-Hydroxy-3-methyl-2-oxopentanoate + NADPH + H+ (R05068, EC 1.1.1.86). Catalysed by ketol-acid reductoisomerase: ilv-2.
9. (R)-2,3-Dihydroxy-3-methylpentanoate => (S)-3-Methyl-2-oxopentanoic acid. (R)-2,3-Dihydroxy-3-methylpentanoate <=> (S)-3-Methyl-2-oxopentanoic acid + H2O (R05070, EC 4.2.1.9). Catalysed by dihydroxy-acid dehydratase: G6M90_00g041230, G6M90_00g045470.
10. (S)-3-Methyl-2-oxopentanoic acid => L-Isoleucine. L-Isoleucine + 2-Oxoglutarate <=> (S)-3-Methyl-2-oxopentanoic acid + L-Glutamate (R02199, EC 2.6.1.42). Catalysed by branched-chain amino acid aminotransferase: BAT2, atnJ_1, htyB, eca39, atnJ_0.

[Leucine biosynthesis, 2-oxoisovalerate => 2-oxoisocaproate (module M00432, complete in this genome)]
1. 3-Methyl-2-oxobutanoic acid + Acetyl-CoA => alpha-Isopropylmalate. alpha-Isopropylmalate + CoA <=> Acetyl-CoA + 3-Methyl-2-oxobutanoic acid + H2O (R01213, EC 2.3.3.13). Catalysed by 2-isopropylmalate synthase: LEU4 (26243332).
2. alpha-Isopropylmalate <=> (2R,3S)-3-Isopropylmalate. alpha-Isopropylmalate <=> 2-Isopropylmaleate + H2O (R03968, EC 4.2.1.33). Catalysed by 3-isopropylmalate dehydratase: LEUA (26245229). Then: (2R,3S)-3-Isopropylmalate <=> 2-Isopropylmaleate + H2O (R04001, EC 4.2.1.33). Catalysed by 3-isopropylmalate dehydratase: LEUA.
3. (2R,3S)-3-Isopropylmalate => 4-Methyl-2-oxopentanoate. (2R,3S)-3-Isopropylmalate + NAD+ <=> (2S)-2-Isopropyl-3-oxosuccinate + NADH + H+ (R04426, EC 1.1.1.85). Catalysed by 3-isopropylmalate dehydrogenase: leu-1 (26238117), LEU2 (26245553). Then: 4-Methyl-2-oxopentanoate + CO2 <=> (2S)-2-Isopropyl-3-oxosuccinate (R01652). Non-enzymatic.

[Further reactions]
L-Threonine => 2-Oxobutanoate. L-Threonine <=> 2-Oxobutanoate + Ammonia (R00996, EC 4.3.1.19). Catalysed by threonine dehydratase: ILV1 (26237458), G6M90_00g076140 (26241520); L-serine/L-threonine ammonia-lyase: Sds (26243361), SDL1 (26243743).
D-erythro-3-Methylmalate => 2-Oxobutanoate. 2-Oxobutanoate + CO2 + NADH + H+ <=> D-erythro-3-Methylmalate + NAD+ (R00994, EC 1.1.1.85). Catalysed by 3-isopropylmalate dehydrogenase: leu-1, LEU2.
L-Leucine <=> 4-Methyl-2-oxopentanoate. L-Leucine + 2-Oxoglutarate <=> 4-Methyl-2-oxopentanoate + L-Glutamate (R01090, EC 2.6.1.42). Catalysed by branched-chain amino acid aminotransferase: BAT2, atnJ_1, htyB, eca39, atnJ_0.

[Modules complete in this genome]
Valine/isoleucine biosynthesis, pyruvate => valine / 2-oxobutanoate => isoleucine (M00019)
Isoleucine biosynthesis, threonine => 2-oxobutanoate => isoleucine (M00570)
Leucine biosynthesis, 2-oxoisovalerate => 2-oxoisocaproate (M00432)
